Organism: Carex littledalei. Proteins placed by automatic annotation (unreviewed entries).

Sub-pathway: L-methionine from S-methyl-5-thio-alpha-D-ribose 1-phosphate
Step 1 of 6: S-methyl-5-thioribose-1-phosphate isomerase (EC 5.3.1.23). Genes: FCM35_KLT13905 (A0A833VEI4)
  5-(methylsulfanyl)-alpha-D-ribose 1-phosphate = 5-(methylsulfanyl)-D-ribulose 1-phosphate [RHEA:19989]
Step 3 of 6: acireductone synthase (EC 3.1.3.77); methylthioribulose 1-phosphate dehydratase (EC 4.2.1.109). Genes: FCM35_KLT21004 (A0A833QUB9)
  5-methylsulfanyl-2,3-dioxopentyl phosphate + H2O = 1,2-dihydroxy-5-(methylsulfanyl)pent-1-en-3-one + phosphate [RHEA:21700]
  5-(methylsulfanyl)-D-ribulose 1-phosphate = 5-methylsulfanyl-2,3-dioxopentyl phosphate + H2O [RHEA:15549]
Step 5 of 6: acireductone dioxygenase (Ni(2+)-requiring) (EC 1.13.11.53); acireductone dioxygenase (Fe(2+)-requiring) (EC 1.13.11.54). Genes: FCM35_KLT07921 (A0A833V657)
  1,2-dihydroxy-5-(methylsulfanyl)pent-1-en-3-one + O2 = 3-(methylsulfanyl)propanoate + CO + formate + 2 H(+) [RHEA:14161]
  1,2-dihydroxy-5-(methylsulfanyl)pent-1-en-3-one + O2 = 4-methylsulfanyl-2-oxobutanoate + formate + 2 H(+) [RHEA:24504]

Pathway: L-methionine biosynthesis via salvage pathway (amino-acid biosynthesis) in Carex littledalei.
